AGORA2 Lactobacillus johnsonii ERR2221205: Glutamate metabolism
Organism: Lactobacillus johnsonii ERR2221205
3 reactions and 3 genes.
Reactions are grouped by the subsystem they have in other AGORA2 strains.

reaction | equation | compartment | EC | gene rule | PMID
glutamate racemase | D-Glutamate <=> L-glutamate | cytoplasm | 5.1.1.3 | ERR2221205.contigs.RAST.CDS.996 | -
Glutamine Synthetase | ATP + L-glutamate + Ammonium => ADP + L-glutamine + H+ + phosphate | cytoplasm | 6.3.1.2 | ERR2221205.contigs.RAST.CDS.1596 | -
glutaminase | L-glutamine + H2O => L-glutamate + Ammonium | cytoplasm | 1.4.1.13, 1.4.7.1, 3.5.1.2, 3.5.1.38, 4.3.3.6, 6.3.4.2, 6.3.5.2, 6.3.5.4, 6.3.5.5 | ERR2221205.contigs.RAST.CDS.1037 | -

Genes: ERR2221205.contigs.RAST.CDS.1596, ERR2221205.contigs.RAST.CDS.1037, ERR2221205.contigs.RAST.CDS.996